Organism: Chimaeribacter arupi DSM 115072, genome GCF_030582835.1 (Gammaproteobacteria); 12 of 14 orthologous groups of one pathway present.

- GlnS, Glutamyl-tRNA synthetase (COG0008; EC 6.1.1.17): P0E69_RS05560 (WP_072933138.1, 471 aa), P0E69_RS14375 (WP_072926294.1, 556 aa), P0E69_RS16395 (WP_072928915.1, 290 aa)
  tRNA(Glu) + L-glutamate + ATP = L-glutamyl-tRNA(Glu) + AMP + diphosphate
- HemL, Glutamate-1-semialdehyde aminotransferase (COG0001; EC 5.4.3.8): P0E69_RS16340 (WP_072928935.1, 429 aa)
  (S)-4-amino-5-oxopentanoate = 5-aminolevulinate
- HemB, Delta-aminolevulinic acid dehydratase (porphobilinogen synthase) (COG0113; EC 4.2.1.24): P0E69_RS18615 (WP_072931431.1, 340 aa)
  2 5-aminolevulinate = porphobilinogen + 2 H2O + H(+)
- HemC, Porphobilinogen deaminase (COG0181; EC 2.5.1.61): P0E69_RS18950 (WP_072931298.1, 313 aa)
  4 porphobilinogen + H2O = hydroxymethylbilane + 4 NH4(+)
- HemD, Uroporphyrinogen-III synthase (COG1587; EC 4.2.1.75): P0E69_RS18955 (WP_072931294.1, 246 aa)
  hydroxymethylbilane = uroporphyrinogen III + H2O
- HemE, Uroporphyrinogen-III decarboxylase (COG0407; EC 4.1.1.37): P0E69_RS18420 (WP_072933602.1, 354 aa)
  uroporphyrinogen III + 4 H(+) = coproporphyrinogen III + 4 CO2
- HemF, Coproporphyrinogen III oxidase, oxygen-dependent (COG0408; EC 1.3.3.3): P0E69_RS05405 (WP_101855227.1, 309 aa)
  coproporphyrinogen III + O2 + 2 H(+) = protoporphyrinogen IX + 2 CO2 + 2 H2O
- HemN, Coproporphyrinogen III oxidase, SAM-dependent (COG0635; EC 1.3.98.3): P0E69_RS03615 (WP_304482899.1, 380 aa), P0E69_RS19695 (WP_101855109.1, 457 aa)
  coproporphyrinogen III + 2 S-adenosyl-L-methionine = protoporphyrinogen IX + 2 5'-deoxyadenosine + 2 L-methionine + 2 CO2
- FldA, Protoporphyrinogen IX dehydrogenase (menaquionone) (COG0716; EC 1.3.5.3): P0E69_RS03900 (WP_072932709.1, 172 aa), P0E69_RS04245 (WP_072932512.1, 149 aa), P0E69_RS14355 (WP_072926287.1, 175 aa), P0E69_RS19815 (WP_072927860.1, 147 aa)
  protoporphyrinogen IX + 3 a quinone = protoporphyrin IX + 3 a quinol
- HemY, Protoporphyrinogen IX oxidase (COG1232; EC 1.3.3.4): P0E69_RS20405 (WP_304483827.1, 1263 aa)
  protoporphyrinogen IX + 3 O2 = protoporphyrin IX + 3 H2O2
- HemH, Protoheme ferro-lyase (ferrochelatase) (COG0276; EC 4.99.1.1): P0E69_RS14875 (WP_072926444.1, 320 aa)
- CysG2, Siroheme synthase (precorrin-2 oxidase/ferrochelatase domain) (COG1648; EC 1.3.1.76): P0E69_RS03585 (WP_304482896.1, 456 aa), P0E69_RS16235 (WP_072928976.1, 472 aa)
  precorrin-2 + NAD(+) = sirohydrochlorin + NADH + 2 H(+)
Not found in this genome: HemA (COG0373), HemJ (COG1981)

Pathway or system: Heme biosynthesis.
